GMP biosynthesis via salvage pathway in Bradyrhizobium jicamae

Class: Purine metabolism. Proteins placed by automatic annotation (unreviewed entries).

Sub-pathway: GMP from guanine
Step 1 of 1: hypoxanthine phosphoribosyltransferase (EC 2.4.2.8); xanthine phosphoribosyltransferase (EC 2.4.2.22). Genes: gpt (CQ12_29980, A0A0R3MAE2)
  IMP + diphosphate = hypoxanthine + 5-phospho-alpha-D-ribose 1-diphosphate [RHEA:17973]
  GMP + diphosphate = guanine + 5-phospho-alpha-D-ribose 1-diphosphate [RHEA:25424]
  XMP + diphosphate = xanthine + 5-phospho-alpha-D-ribose 1-diphosphate [RHEA:10800]
